RNA biosynthesis > RNA polymerase II-dependent transcription > transcription co-activation > MEDIATOR complex > tail module
Malus domestica, MapMan bin assignment (PLAZA 5.0)

Identifier: 15.3.4.4.3
Parent bin: RNA biosynthesis > RNA polymerase II-dependent transcription > transcription co-activation > MEDIATOR complex
Child terms with annotated genes: RNA biosynthesis > RNA polymerase II-dependent transcription > transcription co-activation > MEDIATOR complex > tail module > component MED2/MED29/MED32 (2); RNA biosynthesis > RNA polymerase II-dependent transcription > transcription co-activation > MEDIATOR complex > tail module > component MED3/MED27 (1); RNA biosynthesis > RNA polymerase II-dependent transcription > transcription co-activation > MEDIATOR complex > tail module > component MED5/MED24/MED33 (7); RNA biosynthesis > RNA polymerase II-dependent transcription > transcription co-activation > MEDIATOR complex > tail module > component MED14 (2); RNA biosynthesis > RNA polymerase II-dependent transcription > transcription co-activation > MEDIATOR complex > tail module > component MED15 (5); RNA biosynthesis > RNA polymerase II-dependent transcription > transcription co-activation > MEDIATOR complex > tail module > component MED16 (4); RNA biosynthesis > RNA polymerase II-dependent transcription > transcription co-activation > MEDIATOR complex > tail module > component MED23 (2)

RNA biosynthesis > RNA polymerase II-dependent transcription > transcription co-activation > MEDIATOR complex > tail module > component MED2/MED29/MED32 (2):
MD05G1068400, MD10G1078600

RNA biosynthesis > RNA polymerase II-dependent transcription > transcription co-activation > MEDIATOR complex > tail module > component MED3/MED27 (1):
MD14G1038600

RNA biosynthesis > RNA polymerase II-dependent transcription > transcription co-activation > MEDIATOR complex > tail module > component MED5/MED24/MED33 (7):
MD03G1269000, MD13G1182200, MD11G1289800, MD04G1179600, MD16G1182600, MD12G1194700, MD13G1182100

RNA biosynthesis > RNA polymerase II-dependent transcription > transcription co-activation > MEDIATOR complex > tail module > component MED14 (2):
MD04G1224900, MD12G1241600

RNA biosynthesis > RNA polymerase II-dependent transcription > transcription co-activation > MEDIATOR complex > tail module > component MED15 (5):
MD02G1272500, MD03G1032600, MD03G1032700, MD07G1041400, MD11G1036600

RNA biosynthesis > RNA polymerase II-dependent transcription > transcription co-activation > MEDIATOR complex > tail module > component MED16 (4):
- MD05G1315300
- MD05G1315900
- MD05G1316200
- MD10G1296700

RNA biosynthesis > RNA polymerase II-dependent transcription > transcription co-activation > MEDIATOR complex > tail module > component MED23 (2):
MD13G1030100, MD16G1020900
